A KEGG organism pathway
Organism: Mycobacterium antarcticum (Prokaryotes > Bacteria > Actinomycetota > Mycolicibacterium)
The steps and any description are KEGG's general ones. This genome's genes are matched to them by orthology.
Only part of this genome's gene assignments is listed here.

Reactions
* 1,2-Diacyl-sn-glycerol => Triacylglycerol. Triacylglycerol + CoA <=> 1,2-Diacyl-sn-glycerol + Acyl-CoA (R02251, EC 2.3.1.20). Catalysed by diacylglycerol O-acyltransferase / trehalose O-mycolyltransferase / mycolyltransferase Ag85: fbpB_1 (TUM20985_42420).
* Digalactosyl-diacylglycerol => 1,2-Diacyl-3-beta-D-galactosyl-sn-glycerol. Digalactosyl-diacylglycerol + H2O <=> 1,2-Diacyl-3-beta-D-galactosyl-sn-glycerol + D-Galactose (R04470, EC 3.2.1.22). Catalysed by alpha-galactosidase: TUM20985_13450.
* D-Glyceraldehyde <=> D-Glycerate. D-Glyceraldehyde + NAD+ + H2O <=> D-Glycerate + NADH + H+ (R01752, EC 1.2.1.3). Catalysed by aldehyde dehydrogenase (NAD+): TUM20985_01080, TUM20985_07710, TUM20985_16790, TUM20985_26510, TUM20985_36550.
* Glycerol <=> D-Glyceraldehyde. Glycerol + NADP+ <=> D-Glyceraldehyde + NADPH + H+ (R01041, EC 1.1.1.2). Catalysed by alcohol dehydrogenase (NADP+): adhC2 (TUM20985_38220).

The pathway described above: Glycerolipid metabolism - Mycobacterium antarcticum
KEGG pathway myq00561
Class: Metabolism > Lipid metabolism
